IMP biosynthesis via salvage pathway in Candidatus Methanobinarius endosymbioticus

Class: Purine metabolism. Proteins placed by automatic annotation (unreviewed entries).

Sub-pathway: IMP from hypoxanthine
Step 1 of 1: hypoxanthine phosphoribosyltransferase (EC 2.4.2.8). Genes: hpt (ALNOE001_05890, A0A366MCS1)
  IMP + diphosphate = hypoxanthine + 5-phospho-alpha-D-ribose 1-diphosphate [RHEA:17973]
  GMP + diphosphate = guanine + 5-phospho-alpha-D-ribose 1-diphosphate [RHEA:25424]
